Organism: [Clostridium] citroniae WAL-17108
Category: Metabolite Pathway / Metabolic
Propagated by homology from SMP0002054

Description:
Spermidine is formed from decarboxy-SAM and putrescine by catalyzing spermidine synthase (also knowns as polyamine aminopropyltransferase). The source of putrescine is transported from outside of cell by putrescine/spermidine ABC transporter. Decarboxy-SAM comes from S-Adenosylmethionine with catalyzation of adenosylmethionine decarboxylase and cofactors: pyruvic acid and magnesium. The other product of the aminopropyltransferase reaction is S-methyl-5'-thioadenosine (MTA), which can be recycled back to L-methionine in many organisms, but not in E. coli. Inhibition of E. coli adenosylmethionine decarboxylase by spermidine appears to be the most significant regulator of polyamine biosynthesis, probably limiting it when the intracellular spermidine concentration becomes excessive. In E. coli most intracellular spermidine is bound to nucleic acids and phospholipids. (EcoCyc)

Compounds and other labels in the diagram:
5'-Methylthioadenosine; Biotin; Decarboxy-SAM; Magnesium; Protein; Putrescine; Pyruvic acid; S-Adenosylmethionine; Spermidine

Pathway: Spermidine Biosynthesis I (SMP0472043)